A KEGG organism pathway
Organism: Vitreoscilla sp. C1 (Prokaryotes > Bacteria > Betaproteobacteria > Vitreoscilla)
The steps and any description are KEGG's general ones. This genome's genes are matched to them by orthology.

## Reactions
  Phenylpyruvate <=> L-Phenylalanine. L-Phenylalanine + 2-Oxoglutarate <=> Phenylpyruvate + L-Glutamate (R00694, EC 2.6.1.57, 2.6.1.9). Catalysed by histidinol-phosphate aminotransferase: ADP71_20300, ADP71_33620; aromatic-amino-acid transaminase: ADP71_22000.
  D-Phenylalanine => Phenylpyruvate. D-Phenylalanine + H2O + Quinone <=> Phenylpyruvate + Ammonia + Hydroquinone (R01374, EC 1.4.5.1). Catalysed by D-amino-acid dehydrogenase: ADP71_21480, ADP71_26990.
  Phenylpyruvate => 2-Hydroxyphenylacetate. Phenylpyruvate + Oxygen <=> 2-Hydroxyphenylacetate + CO2 (R01372, EC 1.13.11.27). Catalysed by 4-hydroxyphenylpyruvate dioxygenase: ADP71_15610.
  L-Phenylalanine => 2-Phenylacetamide. L-Phenylalanine + Oxygen <=> 2-Phenylacetamide + CO2 (R00698, EC 1.11.1.21). Catalysed by catalase-peroxidase: ADP71_27370.
  L-Phenylalanine => L-Tyrosine. Tetrahydrobiopterin + L-Phenylalanine + Oxygen <=> Dihydrobiopterin + L-Tyrosine + H2O (R01795, EC 1.14.16.1). Catalysed by phenylalanine-4-hydroxylase: ADP71_21710.
  Phenylethyl alcohol <=> Phenylacetaldehyde. Phenylethyl alcohol + NAD+ <=> Phenylacetaldehyde + NADH + H+ (R02611, EC 1.1.1.90). Catalysed by aryl-alcohol dehydrogenase: ADP71_29420.

Name of this pathway: Phenylalanine metabolism - Vitreoscilla sp. C1
KEGG pathway vit00360
Class: Metabolism > Amino acid metabolism
